# Cell cycle organisation > DNA replication > elongation > DNA polymerase epsilon complex > catalytic component POL2/POLE1

Organism: Allium sativum
Source: MapMan bin assignment (PLAZA 5.0)

Genes assigned to this bin (1):
- Asa2G05234

Identifier: 13.2.3.3.1
Parent bin: Cell cycle organisation > DNA replication > elongation > DNA polymerase epsilon complex
